Organism: Salinirubellus salinus ZS-35-S2, genome GCF_025231485.1 (Euryarchaeota); 5 of 9 orthologous groups of one pathway present.

- NadB, Aspartate oxidase (COG0029; EC 1.4.3.16): N0B31_RS09710 (WP_260643664.1, 614 aa)
- PncB, Nicotinate phosphoribosyltransferase (COG1488; EC 6.3.4.21): N0B31_RS13665 (WP_260592181.1, 380 aa)
- NadE, NAD+ synthase (COG0171; EC 6.3.1.5): N0B31_RS10560 (WP_260643831.1, 277 aa), N0B31_RS10570 (WP_260643832.1, 563 aa)
- NadR, Nicotinamide mononucleotide adenylyltransferase (COG1056; EC 2.7.7.1): N0B31_RS00620 (WP_260593787.1, 173 aa)
- PncC, Nicotinamide mononucleotide deamidase (COG1546; EC 3.5.1.42): N0B31_RS00675 (WP_260593799.1, 173 aa)
Not found in this genome: NadA (COG0379), NadC (COG0157), NadD (COG1057), NadR3 (COG3172)

Pathway or system: NAD biosynthesis.
